A KEGG organism pathway
Organism: Carnobacterium inhibens (Prokaryotes > Bacteria > Bacilli > Carnobacterium)
The steps and any description are KEGG's general ones. This genome's genes are matched to them by orthology.

Reaction sequence 1:
1) L-Aspartate => 4-Phospho-L-aspartate. ATP + L-Aspartate <=> ADP + 4-Phospho-L-aspartate (R00480, EC 2.7.2.4). Catalysed by aspartate kinase: Q783_07960, Q783_03500.
2) 4-Phospho-L-aspartate => L-Aspartate 4-semialdehyde. L-Aspartate 4-semialdehyde + Orthophosphate + NADP+ <=> 4-Phospho-L-aspartate + NADPH + H+ (R02291, EC 1.2.1.11). Catalysed by aspartate-semialdehyde dehydrogenase: Q783_04235.
3) L-Aspartate 4-semialdehyde => (2S,4S)-4-Hydroxy-2,3,4,5-tetrahydrodipicolinate. L-Aspartate 4-semialdehyde + Pyruvate <=> (2S,4S)-4-Hydroxy-2,3,4,5-tetrahydrodipicolinate + H2O (R10147, EC 4.3.3.7). Catalysed by 4-hydroxy-tetrahydrodipicolinate synthase: Q783_04240.
4) (2S,4S)-4-Hydroxy-2,3,4,5-tetrahydrodipicolinate => 2,3,4,5-Tetrahydrodipicolinate. 2,3,4,5-Tetrahydrodipicolinate + NAD+ + H2O <=> (2S,4S)-4-Hydroxy-2,3,4,5-tetrahydrodipicolinate + NADH + H+ (R04198, EC 1.17.1.8). Catalysed by 4-hydroxy-tetrahydrodipicolinate reductase: Q783_04685. Alternatively: 2,3,4,5-Tetrahydrodipicolinate + NADP+ + H2O <=> (2S,4S)-4-Hydroxy-2,3,4,5-tetrahydrodipicolinate + NADPH + H+ (R04199, EC 1.17.1.8). Catalysed by 4-hydroxy-tetrahydrodipicolinate reductase: Q783_04685.
5) 2,3,4,5-Tetrahydrodipicolinate => N-Acetyl-L-2-amino-6-oxopimelate. 2,3,4,5-Tetrahydrodipicolinate + Acetyl-CoA + H2O <=> N-Acetyl-L-2-amino-6-oxopimelate + CoA (R04364, EC 2.3.1.89). Catalysed by tetrahydrodipicolinate N-acetyltransferase: Q783_02715.
6) N-Acetyl-L-2-amino-6-oxopimelate => N6-Acetyl-LL-2,6-diaminoheptanedioate. N6-Acetyl-LL-2,6-diaminoheptanedioate + 2-Oxoglutarate <=> N-Acetyl-L-2-amino-6-oxopimelate + L-Glutamate (R04467, EC 2.6.1.-). Catalysed by aminotransferase: Q783_03470.
7) N6-Acetyl-LL-2,6-diaminoheptanedioate <=> LL-2,6-Diaminoheptanedioate. N6-Acetyl-LL-2,6-diaminoheptanedioate + H2O <=> Acetate + LL-2,6-Diaminoheptanedioate (R02733, EC 3.5.1.47). Catalysed by N-acetyldiaminopimelate deacetylase: Q783_02720.
8) LL-2,6-Diaminoheptanedioate <=> meso-2,6-Diaminoheptanedioate (R02735, EC 5.1.1.7). Catalysed by diaminopimelate epimerase: Q783_03650.
9) meso-2,6-Diaminoheptanedioate => L-Lysine. meso-2,6-Diaminoheptanedioate <=> L-Lysine + CO2 (R00451, EC 4.1.1.20). Catalysed by diaminopimelate decarboxylase: Q783_04590.

Reaction sequence 2 (genes listed for only part of it):
1) L-Aspartate => 4-Phospho-L-aspartate. Reaction R00480 (Q783_07960, Q783_03500), as in step 1 of reaction sequence 1.
2) 4-Phospho-L-aspartate => L-Aspartate 4-semialdehyde. Reaction R02291 (Q783_04235), as in step 2 of reaction sequence 1.
3) L-Aspartate 4-semialdehyde => (2S,4S)-4-Hydroxy-2,3,4,5-tetrahydrodipicolinate. Reaction R10147 (Q783_04240), as in step 3 of reaction sequence 1.
4) (2S,4S)-4-Hydroxy-2,3,4,5-tetrahydrodipicolinate => 2,3,4,5-Tetrahydrodipicolinate. Reaction R04198 (Q783_04685), as in step 4 of reaction sequence 1. Alternatively: Reaction R04199 (Q783_04685), as in step 4 of reaction sequence 1.
5) 2,3,4,5-Tetrahydrodipicolinate => N-Succinyl-2-L-amino-6-oxoheptanedioate. Reaction R04365. No gene is listed for this step.
6) N-Succinyl-2-L-amino-6-oxoheptanedioate <=> N-Succinyl-LL-2,6-diaminoheptanedioate. N-Succinyl-LL-2,6-diaminoheptanedioate + 2-Oxoglutarate <=> N-Succinyl-2-L-amino-6-oxoheptanedioate + L-Glutamate (R04475, EC 2.6.1.17). Catalysed by acetylornithine/N-succinyldiaminopimelate aminotransferase: argD (Q783_01635).
7) N-Succinyl-LL-2,6-diaminoheptanedioate => LL-2,6-Diaminoheptanedioate. N-Succinyl-LL-2,6-diaminoheptanedioate + H2O <=> Succinate + LL-2,6-Diaminoheptanedioate (R02734, EC 3.5.1.18). Catalysed by succinyl-diaminopimelate desuccinylase: Q783_00555.
8) LL-2,6-Diaminoheptanedioate <=> meso-2,6-Diaminoheptanedioate. Reaction R02735 (Q783_03650), as in step 8 of reaction sequence 1.
9) meso-2,6-Diaminoheptanedioate => L-Lysine. Reaction R00451 (Q783_04590), as in step 9 of reaction sequence 1.

Further reactions:
  L-2-Amino-6-oxoheptanedioate <=> meso-2,6-Diaminoheptanedioate. meso-2,6-Diaminoheptanedioate + NADP+ + H2O <=> L-2-Amino-6-oxoheptanedioate + Ammonia + NADPH + H+ (R02755, EC 1.4.1.16). Catalysed by diaminopimelate dehydrogenase: Q783_05605.
  meso-2,6-Diaminoheptanedioate => UDP-N-acetylmuramoyl-L-alanyl-gamma-D-glutamyl-meso-2,6-diaminopimelate. ATP + UDP-N-acetylmuramoyl-L-alanyl-D-glutamate + meso-2,6-Diaminoheptanedioate <=> ADP + Orthophosphate + UDP-N-acetylmuramoyl-L-alanyl-gamma-D-glutamyl-meso-2,6-diaminopimelate (R02788, EC 6.3.2.13). Catalysed by UDP-N-acetylmuramoyl-L-alanyl-D-glutamate--2,6-diaminopimelate ligase: Q783_05495, Q783_03585.
  UDP-N-acetylmuramoyl-L-alanyl-gamma-D-glutamyl-meso-2,6-diaminopimelate => UDP-N-acetylmuramoyl-L-alanyl-D-glutamyl-6-carboxy-L-lysyl-D-alanyl-D-alanine. ATP + UDP-N-acetylmuramoyl-L-alanyl-gamma-D-glutamyl-meso-2,6-diaminopimelate + D-Alanyl-D-alanine <=> ADP + Orthophosphate + UDP-N-acetylmuramoyl-L-alanyl-D-glutamyl-6-carboxy-L-lysyl-D-alanyl-D-alanine (R04617, EC 6.3.2.10). Catalysed by UDP-N-acetylmuramoyl-tripeptide--D-alanyl-D-alanine ligase: Q783_01075.
  L-Homoserine <=> L-Aspartate 4-semialdehyde. L-Homoserine + NAD+ <=> L-Aspartate 4-semialdehyde + NADH + H+ (R01773, EC 1.1.1.3). Catalysed by homoserine dehydrogenase: Q783_03480.
  L-Homoserine <=> L-Aspartate 4-semialdehyde. L-Homoserine + NADP+ <=> L-Aspartate 4-semialdehyde + NADPH + H+ (R01775, EC 1.1.1.3). Catalysed by homoserine dehydrogenase: Q783_03480.

Compounds on the reference map, across all species:
Acetyl-CoA; 2-Oxoglutarate; L-Lysine; L-Aspartate; L-Homoserine; 2-Oxoadipate; L-Aspartate 4-semialdehyde; N6-(L-1,3-Dicarboxypropyl)-L-lysine; LL-2,6-Diaminoheptanedioate; meso-2,6-Diaminoheptanedioate; L-2-Aminoadipate; (R)-2-Hydroxybutane-1,2,4-tricarboxylate; 4-Phospho-L-aspartate; L-2-Amino-6-oxoheptanedioate; 2,3,4,5-Tetrahydrodipicolinate; (Z)-But-1-ene-1,2,4-tricarboxylate; L-2-Aminoadipate 6-semialdehyde; N6-Acetyl-LL-2,6-diaminoheptanedioate; N-Succinyl-LL-2,6-diaminoheptanedioate; N-Succinyl-2-L-amino-6-oxoheptanedioate; UDP-N-acetylmuramoyl-L-alanyl-gamma-D-glutamyl-meso-2,6-diaminopimelate; UDP-N-acetylmuramoyl-L-alanyl-D-glutamyl-6-carboxy-L-lysyl-D-alanyl-D-alanine; alpha-Aminoadipoyl-S-acyl enzyme; N-Acetyl-L-2-amino-6-oxopimelate; L-2-Aminoadipate adenylate; Homoisocitrate; L-Pyrrolysine; LysW-gamma-L-alpha-aminoadipate; LysW-gamma-L-alpha-aminoadipyl 6-phosphate; LysW-gamma-L-alpha-aminoadipate 6-semialdehyde; LysW-gamma-L-lysine; (2S,4S)-4-Hydroxy-2,3,4,5-tetrahydrodipicolinate; (2R,3R)-3-Methylornithine; (2R,3R)-3-Methylornithinyl-N6-lysine; (2R,3R)-3-Methylglutamyl-5-semialdehyde-N6-lysine

Name of this pathway: Lysine biosynthesis - Carnobacterium inhibens
KEGG pathway caw00300
Class: Metabolism > Amino acid metabolism

Modules complete in this genome:
  Lysine biosynthesis, DAP dehydrogenase pathway, aspartate => lysine (M00526)
  Lysine biosynthesis, acetyl-DAP pathway, aspartate => lysine (M00525)

Related pathways:
  Glycolysis / Gluconeogenesis; Citrate cycle (TCA cycle); Alanine, aspartate and glutamate metabolism; Glycine, serine and threonine metabolism; Lysine degradation; Peptidoglycan biosynthesis; Pyruvate metabolism
